Polypeptide chain elongation in Ustilaginoidea virens

Class: Protein biosynthesis. Proteins placed by automatic annotation (unreviewed entries).

Member. Genes: UV8b_00209 (A0A8E5HIJ0)
  ATP + H2O = ADP + phosphate + H(+) [RHEA:13065]
Other members. Genes: MEF1 (UV8b_06354, A0A8E5MJ02)
